L-homocysteine biosynthesis in Mucilaginibacter auburnensis

Class: Amino-acid biosynthesis. Proteins placed by automatic annotation (unreviewed entries).

Sub-pathway: L-homocysteine from S-adenosyl-L-homocysteine
Step 1 of 1: adenosylhomocysteinase (EC 3.13.2.1). Genes: ahcY (CLV57_0245, A0A2H9VR08)
  S-adenosyl-L-homocysteine + H2O = L-homocysteine + adenosine [RHEA:21708]
